Glycine, serine and threonine metabolism in unclassified Ruminococcaceae (metagenomic species pangenome msp_1296c)
Subsystem of Gut microbiome atlas model msp_1296c, a genome-scale metabolic model of unclassified Ruminococcaceae (metagenomic species pangenome msp_1296c). It holds 12 reactions.
The model file names no subsystems; reactions are grouped by the subsystem or pathway that their identifiers have in BiGG, VMH, KEGG or MetaCyc, so a group may be only a fragment of its pathway.

1. Glycine:2-oxoglutarate aminotransferase (rxn00275), EC 2.6.1.4
   2-Oxoglutarate + Glycine ⇌ L-Glutamate + Glyoxalate  (cytosol)

2. 3-Phosphoserine:2-oxoglutarate aminotransferase (rxn02914), EC 2.6.1.52
   2-Oxoglutarate + phosphoserine ⇌ L-Glutamate + 3-Phosphonooxypyruvate  (cytosol)

3. 3-Phospho-D-glycerate:NAD+ 2-oxidoreductase (rxn01101), EC 1.1.1.95
   NADH + H+ + 3-Phosphonooxypyruvate → NAD + 3-Phosphoglycerate  (cytosol)

4. ATP:L-aspartate 4-phosphotransferase (rxn00337), EC 2.7.2.4
   ATP + L-Aspartate + H+ ⇌ ADP + 4-Phospho-L-aspartate  (cytosol)

5. L-Aspartate-4-semialdehyde:NADP+ oxidoreductase (phosphorylating) (rxn01643), EC 1.2.1.11
   NADP + Phosphate + L-Aspartate4-semialdehyde ⇌ NADPH + 4-Phospho-L-aspartate  (cytosol)

6. L-Cystathionine Lysteine-lyase (deaminating) (rxn00742), EC 4.4.1.1
   H2O + Cystathionine ⇌ NH3 + L-Cysteine + 2-Oxobutyrate  (cytosol)

7. L-Threonine:NAD+ oxidoreductase (rxn01068), EC 1.1.1.103
   NADH + H+ + L-2-Amino-acetoacetate → NAD + L-Threonine  (cytosol)

8. L-threonine ammonia-lyase (rxn00737), EC 4.3.1.19
   L-Threonine → NH3 + 2-Oxobutyrate  (cytosol)

9. L-serine ammonia-lyase (rxn00165), EC 4.2.1.13, 4.3.1.15, 4.3.1.17, 4.3.1.19
   L-Serine → NH3 + Pyruvate  (cytosol)

10. 5,10-Methylenetetrahydrofolate:glycine hydroxymethyltransferase (rxn00692), EC 2.1.2.1
   H2O + Glycine + 5-10-Methylenetetrahydrofolate ⇌ L-Serine + Tetrahydrofolate  (cytosol)

11. L-Serine hydro-lyase (adding indoleglycerol-phosphate) (rxn01964), EC 4.2.1.20
   L-Serine + Indoleglycerol phosphate → H2O + L-Tryptophan + Glyceraldehyde3-phosphate  (cytosol)

12. S-aminomethyldihydrolipoylprotein:(6S)-tetrahydrofolate (rxn06600), EC 2.1.2.10
   Tetrahydrofolate + S-Aminomethyldihydrolipoylprotein ⇌ NH3 + 5-10-Methylenetetrahydrofolate + Dihydrolipolprotein  (cytosol)